Purine metabolism - Pelodictyon phaeoclathratiforme
KEGG pathway pph00230
Organism: Pelodictyon phaeoclathratiforme (Prokaryotes > Bacteria > Chlorobiota > Pelodictyon)
The steps and any description are KEGG's general ones. This genome's genes are matched to them by orthology.
Class: Metabolism > Nucleotide metabolism

Guanine ribonucleotide biosynthesis, IMP => GDP,GTP (module M00050, complete in this genome):
Step 1: IMP => Xanthosine 5'-phosphate. IMP + NAD+ + H2O <=> Xanthosine 5'-phosphate + NADH + H+ (R01130, EC 1.1.1.205). Catalysed by IMP dehydrogenase: Ppha_1790.
Step 2: Xanthosine 5'-phosphate => GMP. ATP + Xanthosine 5'-phosphate + Ammonia <=> AMP + Diphosphate + GMP (R01230, EC 6.3.5.2). Catalysed by GMP synthase (glutamine-hydrolysing): Ppha_1762, Ppha_2644. Alternatively: ATP + Xanthosine 5'-phosphate + L-Glutamine + H2O <=> AMP + Diphosphate + GMP + L-Glutamate (R01231, EC 6.3.5.2). Catalysed by GMP synthase (glutamine-hydrolysing): Ppha_1762, Ppha_2644.
Step 3: GMP <=> GDP. ATP + GMP <=> ADP + GDP (R00332, EC 2.7.4.8). Catalysed by guanylate kinase: Ppha_0404.
Step 4: GDP <=> GTP. ATP + GDP <=> ADP + GTP (R00330, EC 2.7.4.6). Catalysed by nucleoside-diphosphate kinase: Ppha_0339.

Adenine ribonucleotide biosynthesis, IMP => ADP,ATP (module M00049, complete in this genome):
Step 1: IMP => N6-(1,2-Dicarboxyethyl)-AMP. GTP + IMP + L-Aspartate <=> GDP + Orthophosphate + N6-(1,2-Dicarboxyethyl)-AMP (R01135, EC 6.3.4.4). Catalysed by adenylosuccinate synthase: Ppha_0322.
Step 2: N6-(1,2-Dicarboxyethyl)-AMP => AMP. N6-(1,2-Dicarboxyethyl)-AMP <=> Fumarate + AMP (R01083, EC 4.3.2.2). Catalysed by adenylosuccinate lyase: Ppha_1212.
Step 3: AMP <=> ADP. ATP + AMP <=> 2 ADP (R00127, EC 2.7.4.3). Catalysed by adenylate kinase: Ppha_1510.
Step 4: ADP <=> ATP. ATP + NDP <=> ADP + Nucleoside triphosphate (R00331, EC 2.7.4.6). Catalysed by nucleoside-diphosphate kinase: Ppha_0339.

De novo purine biosynthesis, PRPP + glutamine => IMP (module M00048, partly present):
Step 1: 5-Phospho-alpha-D-ribose 1-diphosphate + L-Glutamine => 5-Phosphoribosylamine. 5-Phosphoribosylamine + Diphosphate + L-Glutamate <=> L-Glutamine + 5-Phospho-alpha-D-ribose 1-diphosphate + H2O (R01072, EC 2.4.2.14). Catalysed by amidophosphoribosyltransferase: Ppha_2285.
Step 2: 5-Phosphoribosylamine => 5'-Phosphoribosylglycinamide. ATP + 5-Phosphoribosylamine + Glycine <=> ADP + Orthophosphate + 5'-Phosphoribosylglycinamide (R04144, EC 6.3.4.13). Catalysed by phosphoribosylamine---glycine ligase: Ppha_0647.
Step 3: 5'-Phosphoribosylglycinamide => 5'-Phosphoribosyl-N-formylglycinamide. 10-Formyltetrahydrofolate + 5'-Phosphoribosylglycinamide <=> Tetrahydrofolate + 5'-Phosphoribosyl-N-formylglycinamide (R04325, EC 2.1.2.2). Catalysed by phosphoribosylglycinamide formyltransferase 1: Ppha_2279.
Step 4: 5'-Phosphoribosyl-N-formylglycinamide => 2-(Formamido)-N1-(5'-phosphoribosyl)acetamidine. ATP + 5'-Phosphoribosyl-N-formylglycinamide + L-Glutamine + H2O <=> ADP + Orthophosphate + 2-(Formamido)-N1-(5'-phosphoribosyl)acetamidine + L-Glutamate (R04463, EC 6.3.5.3). Catalysed by phosphoribosylformylglycinamidine synthase subunit PurS: Ppha_1626; phosphoribosylformylglycinamidine synthase subunit PurQ / glutaminase: Ppha_1625; phosphoribosylformylglycinamidine synthase subunit PurL: Ppha_1310.
Step 5: 2-(Formamido)-N1-(5'-phosphoribosyl)acetamidine => Aminoimidazole ribotide. ATP + 2-(Formamido)-N1-(5'-phosphoribosyl)acetamidine <=> ADP + Orthophosphate + Aminoimidazole ribotide (R04208, EC 6.3.3.1). Catalysed by phosphoribosylformylglycinamidine cyclo-ligase: Ppha_2817.
Step 6: Aminoimidazole ribotide => 5-Carboxyamino-1-(5-phospho-D-ribosyl)imidazole. Reaction R07404. No gene is listed for this step.
Step 7: 5-Carboxyamino-1-(5-phospho-D-ribosyl)imidazole <=> 1-(5-Phospho-D-ribosyl)-5-amino-4-imidazolecarboxylate (R07405, EC 5.4.99.18). Catalysed by 5-(carboxyamino)imidazole ribonucleotide mutase: Ppha_0739.
Step 8: 1-(5-Phospho-D-ribosyl)-5-amino-4-imidazolecarboxylate <=> 1-(5'-Phosphoribosyl)-5-amino-4-(N-succinocarboxamide)-imidazole. ATP + 1-(5-Phospho-D-ribosyl)-5-amino-4-imidazolecarboxylate + L-Aspartate <=> ADP + Orthophosphate + 1-(5'-Phosphoribosyl)-5-amino-4-(N-succinocarboxamide)-imidazole (R04591, EC 6.3.2.6). Catalysed by phosphoribosylaminoimidazole-succinocarboxamide synthase: Ppha_1188.
Step 9: 1-(5'-Phosphoribosyl)-5-amino-4-(N-succinocarboxamide)-imidazole <=> 1-(5'-Phosphoribosyl)-5-amino-4-imidazolecarboxamide. 1-(5'-Phosphoribosyl)-5-amino-4-(N-succinocarboxamide)-imidazole <=> Fumarate + 1-(5'-Phosphoribosyl)-5-amino-4-imidazolecarboxamide (R04559, EC 4.3.2.2). Catalysed by adenylosuccinate lyase: Ppha_1212.
Step 10: 1-(5'-Phosphoribosyl)-5-amino-4-imidazolecarboxamide => 1-(5'-Phosphoribosyl)-5-formamido-4-imidazolecarboxamide. 10-Formyltetrahydrofolate + 1-(5'-Phosphoribosyl)-5-amino-4-imidazolecarboxamide <=> Tetrahydrofolate + 1-(5'-Phosphoribosyl)-5-formamido-4-imidazolecarboxamide (R04560, EC 2.1.2.3). Catalysed by phosphoribosylaminoimidazolecarboxamide formyltransferase / IMP cyclohydrolase: Ppha_2259.
Step 11: 1-(5'-Phosphoribosyl)-5-formamido-4-imidazolecarboxamide <=> IMP. IMP + H2O <=> 1-(5'-Phosphoribosyl)-5-formamido-4-imidazolecarboxamide (R01127, EC 3.5.4.10). Catalysed by phosphoribosylaminoimidazolecarboxamide formyltransferase / IMP cyclohydrolase: Ppha_2259.

Deoxyribonucleotide biosynthesis, ADP/GDP/CDP/UDP => dATP/dGTP/dCTP/dUTP (module M00053, partly present):
Step 1: ADP => dADP. dADP + Thioredoxin disulfide + H2O <=> Thioredoxin + ADP (R02017, EC 1.17.4.1). Catalysed by ribonucleoside-diphosphate reductase alpha chain: Ppha_0876.
Step 2: dADP <=> dATP. ATP + dADP <=> ADP + dATP (R01137, EC 2.7.4.6). Catalysed by nucleoside-diphosphate kinase: Ppha_0339.
Step 3: New starting compound: GDP => dGDP. dGDP + Thioredoxin disulfide + H2O <=> GDP + Thioredoxin (R02019, EC 1.17.4.1). Catalysed by ribonucleoside-diphosphate reductase alpha chain: Ppha_0876.
Step 4: dGDP <=> dGTP. ATP + dGDP <=> ADP + dGTP (R01857, EC 2.7.4.6). Catalysed by nucleoside-diphosphate kinase: Ppha_0339.
Step 5: New starting compound: CDP => dCDP. dCDP + Thioredoxin disulfide + H2O <=> Thioredoxin + CDP (R02024, EC 1.17.4.1). Catalysed by ribonucleoside-diphosphate reductase alpha chain: Ppha_0876.
Step 6: dCDP => dCTP. ATP + dCDP <=> ADP + dCTP (R02326, EC 2.7.4.6). Catalysed by nucleoside-diphosphate kinase: Ppha_0339.
Step 7: New starting compound: UDP => dUDP. dUDP + Thioredoxin disulfide + H2O <=> Thioredoxin + UDP (R02018, EC 1.17.4.1). Catalysed by ribonucleoside-diphosphate reductase alpha chain: Ppha_0876.
Step 8: dUDP => dUTP. ATP + dUDP <=> ADP + dUTP (R02331, EC 2.7.4.6). Catalysed by nucleoside-diphosphate kinase: Ppha_0339.

Adenine ribonucleotide degradation, AMP => Urate (module M00958, partly present):
Step 1: AMP => IMP. Reaction R00181. No gene is listed for this step.
Step 2: IMP => Inosine. IMP + H2O <=> Inosine + Orthophosphate (R01126, EC 3.1.3.5). Catalysed by 5'/3'-nucleotidase: Ppha_2386.
Step 3: From the substrate of step 1: AMP => Adenosine. AMP + H2O <=> Adenosine + Orthophosphate (R00183, EC 3.1.3.5). Catalysed by 5'/3'-nucleotidase: Ppha_2386.
Step 4: Adenosine => Inosine. Adenosine + H2O <=> Inosine + Ammonia (R01560, EC 3.5.4.4). Catalysed by purine-nucleoside/S-methyl-5'-thioadenosine phosphorylase / adenosine deaminase: Ppha_2888.
Step 5: Inosine <=> Hypoxanthine. Inosine + Orthophosphate <=> Hypoxanthine + alpha-D-Ribose 1-phosphate (R01863, EC 2.4.2.1). Catalysed by purine-nucleoside phosphorylase: Ppha_2072; purine-nucleoside/S-methyl-5'-thioadenosine phosphorylase / adenosine deaminase: Ppha_2888.
Step 6: Hypoxanthine => Xanthine. Reaction R01768 or R01769. No gene is listed for this step.
Step 7: Xanthine => Urate. Reaction R02103 or R02107. No gene is listed for this step.

Guanine ribonucleotide degradation, GMP => Urate (module M00959, partly present):
Step 1: GMP => Guanosine. GMP + H2O <=> Guanosine + Orthophosphate (R01227, EC 3.1.3.5). Catalysed by 5'/3'-nucleotidase: Ppha_2386.
Step 2: Guanosine <=> Guanine. Guanosine + Orthophosphate <=> Guanine + alpha-D-Ribose 1-phosphate (R02147, EC 2.4.2.1). Catalysed by purine-nucleoside phosphorylase: Ppha_2072; purine-nucleoside/S-methyl-5'-thioadenosine phosphorylase / adenosine deaminase: Ppha_2888.
Step 3: Guanine => Xanthine. Reaction R01676. No gene is listed for this step.
Step 4: Xanthine => Urate. Reaction R02103 or R02107. No gene is listed for this step.

Further reactions:
D-Ribose 5-phosphate => 5-Phospho-alpha-D-ribose 1-diphosphate. ATP + D-Ribose 5-phosphate <=> AMP + 5-Phospho-alpha-D-ribose 1-diphosphate (R01049, EC 2.7.6.1). Catalysed by ribose-phosphate pyrophosphokinase: Ppha_1642.
1-(5'-Phosphoribosyl)-5-amino-4-imidazolecarboxamide <=> 5-Amino-4-imidazolecarboxyamide. 1-(5'-Phosphoribosyl)-5-amino-4-imidazolecarboxamide + Diphosphate <=> 5-Amino-4-imidazolecarboxyamide + 5-Phospho-alpha-D-ribose 1-diphosphate (R04378, EC 2.4.2.7). Catalysed by adenine phosphoribosyltransferase: Ppha_0460.
Adenine <=> Deoxyadenosine. Deoxyadenosine + Orthophosphate <=> Adenine + 2-Deoxy-D-ribose 1-phosphate (R02557, EC 2.4.2.1). Catalysed by purine-nucleoside phosphorylase: Ppha_2072.
dAMP <=> dADP. ATP + dAMP <=> ADP + dADP (R01547, EC 2.7.4.3). Catalysed by adenylate kinase: Ppha_1510.
dAMP <=> Deoxyadenosine. dAMP + H2O <=> Deoxyadenosine + Orthophosphate (R02088, EC 3.1.3.5). Catalysed by 5'/3'-nucleotidase: Ppha_2386.
Deoxyinosine <=> Hypoxanthine. Deoxyinosine + Orthophosphate <=> Hypoxanthine + 2-Deoxy-D-ribose 1-phosphate (R02748, EC 2.4.2.1). Catalysed by purine-nucleoside phosphorylase: Ppha_2072.
AMP <=> Adenine. AMP + Diphosphate <=> Adenine + 5-Phospho-alpha-D-ribose 1-diphosphate (R00190, EC 2.4.2.7). Catalysed by adenine phosphoribosyltransferase: Ppha_0460.
Adenosine <=> Adenine. Adenosine + Orthophosphate <=> Adenine + alpha-D-Ribose 1-phosphate (R01561, EC 2.4.2.1). Catalysed by purine-nucleoside phosphorylase: Ppha_2072; purine-nucleoside/S-methyl-5'-thioadenosine phosphorylase / adenosine deaminase: Ppha_2888.
Xanthosine 5'-phosphate => Xanthosine. Xanthosine 5'-phosphate + H2O <=> Xanthosine + Orthophosphate (R02719, EC 3.1.3.5). Catalysed by 5'/3'-nucleotidase: Ppha_2386.
Xanthosine <=> Xanthine. Xanthosine + Orthophosphate <=> Xanthine + alpha-D-Ribose 1-phosphate (R02297, EC 2.4.2.1). Catalysed by purine-nucleoside phosphorylase: Ppha_2072.
ADP => P1,P4-Bis(5'-adenosyl)tetraphosphate. ADP + ATP <=> Orthophosphate + P1,P4-Bis(5'-adenosyl)tetraphosphate (R00126, EC 2.7.7.53). Catalysed by ATP adenylyltransferase: Ppha_1878.
3',5'-Cyclic AMP => AMP. 3',5'-Cyclic AMP + H2O <=> AMP (R00191, EC 3.1.4.53). Catalysed by 3',5'-cyclic-AMP phosphodiesterase: Ppha_0723.
ATP => dATP. ATP + Formate <=> dATP + CO2 + H2O (R11634, EC 1.1.98.6). Catalysed by ribonucleoside-triphosphate reductase (formate): Ppha_2622.
dGTP => dGMP. dGTP + H2O <=> dGMP + Diphosphate (R01855, EC 3.6.1.-). Catalysed by XTP/dITP diphosphohydrolase: Ppha_2249.
dGMP <=> Deoxyguanosine. dGMP + H2O <=> Deoxyguanosine + Orthophosphate (R01968, EC 3.1.3.5). Catalysed by 5'/3'-nucleotidase: Ppha_2386.
dGMP <=> dGDP. ATP + dGMP <=> ADP + dGDP (R02090, EC 2.7.4.8). Catalysed by guanylate kinase: Ppha_0404.
N6-Succino-2-amino-2'-deoxyadenylate => dZMP. N6-Succino-2-amino-2'-deoxyadenylate <=> dZMP + Fumarate (R12851, EC 4.3.2.2). Catalysed by adenylosuccinate lyase: Ppha_1212.
dZMP => dZDP. dZMP + ATP <=> dZDP + ADP (R12852, EC 2.7.4.8). Catalysed by guanylate kinase: Ppha_0404.
dZDP => dZTP. dZDP + ATP <=> dZTP + ADP (R12853, EC 2.7.4.6). Catalysed by nucleoside-diphosphate kinase: Ppha_0339.
Deoxyguanosine <=> Guanine. Deoxyguanosine + Orthophosphate <=> Guanine + 2-Deoxy-D-ribose 1-phosphate (R01969, EC 2.4.2.1). Catalysed by purine-nucleoside phosphorylase: Ppha_2072.
GTP => Guanosine 3'-diphosphate 5'-triphosphate. ATP + GTP <=> AMP + Guanosine 3'-diphosphate 5'-triphosphate (R00429, EC 2.7.6.5). Catalysed by GTP diphosphokinase / guanosine-3',5'-bis(diphosphate) 3'-diphosphatase: Ppha_2365.
Guanosine 3'-diphosphate 5'-triphosphate <=> Guanosine 3',5'-bis(diphosphate). Guanosine 3'-diphosphate 5'-triphosphate + H2O <=> Guanosine 3',5'-bis(diphosphate) + Orthophosphate (R03409, EC 3.6.1.11, 3.6.1.40). Catalysed by exopolyphosphatase / guanosine-5'-triphosphate,3'-diphosphate pyrophosphatase: Ppha_0501, Ppha_2821.
Guanosine 3',5'-bis(diphosphate) <=> GDP. Guanosine 3',5'-bis(diphosphate) + H2O <=> GDP + Diphosphate (R00336, EC 3.1.7.2). Catalysed by GTP diphosphokinase / guanosine-3',5'-bis(diphosphate) 3'-diphosphatase: Ppha_2365.
GTP => dGTP. GTP + Formate <=> dGTP + CO2 + H2O (R11633, EC 1.1.98.6). Catalysed by ribonucleoside-triphosphate reductase (formate): Ppha_2622.
IDP <=> ITP. ATP + IDP <=> ADP + ITP (R00722, EC 2.7.4.6). Catalysed by nucleoside-diphosphate kinase: Ppha_0339.
ITP => IMP. ITP + H2O <=> IMP + Diphosphate (R00720, EC 3.6.1.66). Catalysed by XTP/dITP diphosphohydrolase: Ppha_2249.
XTP => Xanthosine 5'-phosphate. XTP + H2O <=> Xanthosine 5'-phosphate + Diphosphate (R02720, EC 3.6.1.66). Catalysed by XTP/dITP diphosphohydrolase: Ppha_2249.
dIDP <=> dITP. ATP + dIDP <=> ADP + dITP (R03530, EC 2.7.4.6). Catalysed by nucleoside-diphosphate kinase: Ppha_0339.
dITP => 2'-Deoxyinosine 5'-phosphate. dITP + H2O <=> 2'-Deoxyinosine 5'-phosphate + Diphosphate (R03531, EC 3.6.1.66). Catalysed by XTP/dITP diphosphohydrolase: Ppha_2249.
2',3'-Cyclic AMP => 3'-AMP. 2',3'-Cyclic AMP + H2O <=> 3'-AMP (R03537, EC 3.1.4.16). Catalysed by 2',3'-cyclic-nucleotide 2'-phosphodiesterase: Ppha_2208.
3'-AMP => Adenosine. 3'-AMP + H2O <=> Adenosine + Orthophosphate (R01562, EC 3.1.3.6). Catalysed by 5'/3'-nucleotidase: Ppha_2386.
2',3'-Cyclic GMP => Guanosine 3'-phosphate. 2',3'-Cyclic GMP + H2O <=> Guanosine 3'-phosphate (R05135, EC 3.1.4.16). Catalysed by 2',3'-cyclic-nucleotide 2'-phosphodiesterase: Ppha_2208.
Guanosine 3'-phosphate => Guanosine. Guanosine 3'-phosphate + H2O <=> Guanosine + Orthophosphate (R02148, EC 3.1.3.6). Catalysed by 5'/3'-nucleotidase: Ppha_2386.
Sulfate => Adenylyl sulfate. ATP + Sulfate <=> Diphosphate + Adenylyl sulfate (R00529, EC 2.7.7.4). Catalysed by sulfate adenylyltransferase: Ppha_0041.
Adenylyl sulfate => P1,P4-Bis(5'-adenosyl)tetraphosphate. Adenylyl sulfate + ATP <=> Sulfate + P1,P4-Bis(5'-adenosyl)tetraphosphate (R01618, EC 2.7.7.53). Catalysed by ATP adenylyltransferase: Ppha_1878.

Compounds on the reference map, across all species:
ATP; ADP; CO2; Ammonia; AMP; GDP; Glycine; DNA; GTP; RNA; Glyoxylate; 3'-Phosphoadenylyl sulfate; Adenosine 3',5'-bisphosphate; Sulfate; L-Glutamine; ITP; Urea; IDP; D-Ribose 5-phosphate; 5-Phospho-alpha-D-ribose 1-diphosphate; IMP; dATP; GMP; Adenine; Carbamoyl phosphate; dADP; Oxalate; Adenosine; Adenylyl sulfate; Guanine; Hypoxanthine; dGTP; HCO3-; Inosine; ADP-ribose; Deoxyguanosine; dAMP; dGDP; dGMP; Urate; Xanthine; Guanosine; Allantoate; Deoxyadenosine; 3',5'-Cyclic AMP; (S)-Ureidoglycolate; alpha-D-Ribose 1-phosphate; Xanthosine 5'-phosphate; XTP; Oxalureate; 3',5'-Cyclic GMP; Guanosine 3',5'-bis(diphosphate); P1,P4-Bis(5'-adenosyl)tetraphosphate; P1,P4-Bis(5'-guanosyl) tetraphosphate; dIDP; dITP; 3'-AMP; Oxamate; Xanthosine; (S)-Ureidoglycine; (R)(-)-Allantoin; (S)-Allantoin; 2',3'-Cyclic AMP; N-Formiminoglycine; 5-Phosphoribosylamine; Aminoimidazole ribotide; Adenosine tetraphosphate; Inosine 5'-tetraphosphate; N6-(1,2-Dicarboxyethyl)-AMP; 5'-Phosphoribosylglycinamide; 5-Amino-4-imidazolecarboxyamide; 5'-Phosphoribosyl-N-formylglycinamide; P1,P4-Bis(5'-xanthosyl) tetraphosphate; Guanosine 3'-diphosphate 5'-triphosphate; 2-(Formamido)-N1-(5'-phosphoribosyl)acetamidine; 1-(5'-Phosphoribosyl)-5-amino-4-imidazolecarboxamide; 1-(5'-Phosphoribosyl)-5-formamido-4-imidazolecarboxamide; 1-(5-Phospho-D-ribosyl)-5-amino-4-imidazolecarboxylate; 1-(5'-Phosphoribosyl)-5-amino-4-(N-succinocarboxamide)-imidazole; 5-Aminoimidazole; Deoxyinosine; Urate-3-ribonucleoside; 5-Ureido-4-imidazole carboxylate; 5-Amino-4-imidazole carboxylate; Acetyl adenylate; Guanosine 3'-phosphate; 2',3'-Cyclic GMP; Imidazolone; 2'-Deoxyinosine 5'-phosphate; P1,P3-Bis(5'-adenosyl) triphosphate; 5'-Benzoylphosphoadenosine; 5'-Butyrylphosphoinosine; 5-Hydroxyisourate; 5-Hydroxy-2-oxo-4-ureido-2,5-dihydro-1H-imidazole-5-carboxylate; 5-Carboxyamino-1-(5-phospho-D-ribosyl)imidazole; N6-Succino-2-amino-2'-deoxyadenylate; dZMP; dZDP; dZTP; 8-Hydroxyadenine; 2,8-Dihydroxyadenine

Modules complete in this genome:
Adenine ribonucleotide biosynthesis, IMP => ADP,ATP (M00049)
Guanine ribonucleotide biosynthesis, IMP => GDP,GTP (M00050)
PRPP biosynthesis, ribose-5P => PRPP (M00005)

Related pathways:
Pentose phosphate pathway; Arginine biosynthesis; Alanine, aspartate and glutamate metabolism; Glycine, serine and threonine metabolism; Histidine metabolism; Glyoxylate and dicarboxylate metabolism; Thiamine metabolism; Riboflavin metabolism; Folate biosynthesis
